# Fructose and mannose metabolism - Chryseobacterium suipulveris
KEGG pathway csup00051
Organism: Chryseobacterium suipulveris (Prokaryotes > Bacteria > Bacteroidota > Chryseobacterium)
Derived from the reference map by orthology, which does not show that the pathway is active here.
Only part of this genome's gene assignments is listed here.
Class: Metabolism > Carbohydrate metabolism

## GDP-Man biosynthesis, Fru-6P => GDP-Man (module M01000, complete in this genome)
(1) D-Fructose 6-phosphate <=> D-Mannose 6-phosphate. D-Mannose 6-phosphate <=> D-Fructose 6-phosphate (R00772, EC 5.3.1.8). Catalysed by mannose-6-phosphate isomerase: MTP09_11640.
(2) D-Mannose 6-phosphate <=> D-Mannose 1-phosphate (R01818, EC 5.4.2.8). Catalysed by phosphomannomutase: glmM (MTP09_00035).
(3) D-Mannose 1-phosphate => GDP-mannose. GTP + D-Mannose 1-phosphate <=> Diphosphate + GDP-mannose (R00885, EC 2.7.7.13). Catalysed by mannose-1-phosphate guanylyltransferase: MTP09_00385.

## Further reactions
- D-Fructose 6-phosphate => D-Fructose 1,6-bisphosphate. ATP + D-Fructose 6-phosphate <=> ADP + D-Fructose 1,6-bisphosphate (R00756, EC 2.7.1.11). Catalysed by 6-phosphofructokinase 1: pfkA (MTP09_10030).
- D-Fructose 1,6-bisphosphate => D-Fructose 6-phosphate. D-Fructose 1,6-bisphosphate + H2O <=> D-Fructose 6-phosphate + Orthophosphate (R00762, EC 3.1.3.11). Catalysed by fructose-1,6-bisphosphatase I: fbp (MTP09_03370).
- D-Fructose 1,6-bisphosphate <=> D-Glyceraldehyde 3-phosphate. D-Fructose 1,6-bisphosphate <=> Glycerone phosphate + D-Glyceraldehyde 3-phosphate (R01068, EC 4.1.2.13). Catalysed by fructose-bisphosphate aldolase, class II: fbaA (MTP09_00500).
- D-Glyceraldehyde 3-phosphate <=> Glycerone phosphate (R01015, EC 5.3.1.1). Catalysed by triosephosphate isomerase (TIM): tpiA (MTP09_08295).
- D-Fructose 1-phosphate <=> Glycerone phosphate + D-Glyceraldehyde (R02568, EC 4.1.2.13). Catalysed by fructose-bisphosphate aldolase, class II: fbaA.
- D-Allose 6-phosphate <=> D-Allulose 6-phosphate (R09030, EC 5.3.1.6). Catalysed by ribose 5-phosphate isomerase B: rpiB (MTP09_00210).

## Modules complete in this genome
- GDP-Man biosynthesis, Fru-6P => GDP-Man (M01000)
